Organism: Microbacterium hominis. Proteins placed by automatic annotation (unreviewed entries).

Sub-pathway: (4-hydroxyphenyl)pyruvate from prephenate (NAD(+) route)
Step 1 of 1: prephenate dehydrogenase (EC 1.3.1.12). Genes: RM52_11725 (A0A0B4CKB2)
  prephenate + NAD(+) = 3-(4-hydroxyphenyl)pyruvate + CO2 + NADH [RHEA:13869]

Pathway: L-tyrosine biosynthesis (amino-acid biosynthesis) in Microbacterium hominis.
